A KEGG organism pathway
Organism: Bacteriovorax stolpii (Prokaryotes > Bacteria > Bdellovibrionota > Bacteriovorax)
Projected from a reference pathway through KEGG orthologs, so not all of it need apply to this organism.

[Genes]
* rpoB (C0V70_18160): DNA-directed RNA polymerase subunit beta [K03043; EC 2.7.7.6]
* rpoC (C0V70_18155): DNA-directed RNA polymerase subunit beta' [K03046; EC 2.7.7.6]
* C0V70_17995: DNA-directed RNA polymerase subunit alpha [K03040; EC 2.7.7.6]
* C0V70_00770: DNA-directed RNA polymerase subunit omega [K03060; EC 2.7.7.6]

The pathway described above: RNA polymerase - Bacteriovorax stolpii
KEGG pathway bsto03020
Class: Genetic Information Processing > Transcription
